Organism: Theropithecus gelada. Proteins placed by automatic annotation (unreviewed entries).

Sub-pathway: isopentenyl diphosphate from (R)-mevalonate
Step 1 of 3: mevalonate kinase (EC 2.7.1.36). Genes: MVK (A0A8D2F5U4)
  (R)-mevalonate + ATP = (R)-5-phosphomevalonate + ADP + H(+) [RHEA:17065]
Step 2 of 3: phosphomevalonate kinase (EC 2.7.4.2). Genes: PMVK (A0A8D2K6B3)
  (R)-5-phosphomevalonate + ATP = (R)-5-diphosphomevalonate + ADP [RHEA:16341]

Not placed at a step:
Other members. Genes: MVK (A0A8D2F832)

Pathway: isopentenyl diphosphate biosynthesis via mevalonate pathway (isoprenoid biosynthesis) in Theropithecus gelada.
